One subsystem of Gemmobacter-aquarius (paromita98/RECONSTRUCTION-OF-GENOME-SCALE-METABOLIC-MODEL), a genome-scale metabolic model of Paragemmobacter aquarius: 8 reactions and 1 gene.

reaction | equation | compartment | EC | gene rule | PMID
lycopene hydro-lyase (1-hydroxy-1,2-dihydrolycopene-forming) | H2O + gamma-Carotene → 1'-Hydroxy-gamma-carotene | cytosol | 4.2.1.131 | NZ_CP028918_1_1136105_1135275 | -
lycopene hydro-lyase (1-hydroxy-1,2-dihydrolycopene-forming) | H2O + Lycopene → Rhodopin | cytosol | 4.2.1.131 | NZ_CP028918_1_1136105_1135275 | -
lycopene hydro-lyase (1-hydroxy-1,2-dihydrolycopene-forming) | H2O + Anhydrorhodovibrin ⇌ Rhodovibrin | cytosol | 4.2.1.131 | NZ_CP028918_1_1136105_1135275 | -
lycopene hydro-lyase (1-hydroxy-1,2-dihydrolycopene-forming) | H2O + 3,4-Dihydroanhydrorhodovibrin ⇌ 3',4'-Dihydrorhodovibrin | cytosol | 4.2.1.131 | NZ_CP028918_1_1136105_1135275 | -
lycopene hydro-lyase (1-hydroxy-1,2-dihydrolycopene-forming) | H2O + Neurosporene → Chloroxanthin | cytosol | 4.2.1.131 | NZ_CP028918_1_1136105_1135275 | -
lycopene hydro-lyase (1-hydroxy-1,2-dihydrolycopene-forming) | H2O + Spheroidene ⇌ Hydroxyspheroidene | cytosol | 4.2.1.131 | NZ_CP028918_1_1136105_1135275 | -
lycopene hydro-lyase (1-hydroxy-1,2-dihydrolycopene-forming) | H2O + Spheroidenone ⇌ Hydroxyspheroidenone | cytosol | 4.2.1.131 | NZ_CP028918_1_1136105_1135275 | -
lycopene hydro-lyase (1-hydroxy-1,2-dihydrolycopene-forming) | H2O + Chlorobactene → Hydroxychlorobactene | cytosol | 4.2.1.131 | NZ_CP028918_1_1136105_1135275 | -

Subsystem: myxol-2' fucoside biosynthesis